Molybdopterin biosynthesis in Desulforhopalus singaporensis

Class: Cofactor biosynthesis. Proteins placed by automatic annotation (unreviewed entries).

Member: molybdopterin synthase (EC 2.8.1.12). Genes: SAMN05660330_03112 (A0A1H0TJA3)
  2 [molybdopterin-synthase sulfur-carrier protein]-C-terminal-Gly-aminoethanethioate + cyclic pyranopterin phosphate + H2O = molybdopterin + 2 [molybdopterin-synthase sulfur-carrier protein]-C-terminal Gly-Gly + 2 H(+) [RHEA:26333]
Member: molybdopterin adenylyltransferase (EC 2.7.7.75). Genes: SAMN05660330_01772 (A0A1H0PUI9)
  molybdopterin + ATP + H(+) = adenylyl-molybdopterin + diphosphate [RHEA:31331]
Member: molybdopterin molybdotransferase (EC 2.10.1.1). Genes: SAMN05660330_00044 (A0A1H0IVQ1), SAMN05660330_00253 (A0A1H0JMT7), SAMN05660330_02717 (A0A1H0SK35), SAMN05660330_03408 (A0A1H0U6Y3), SAMN05660330_03409 (A0A1H0U7P1), SAMN05660330_03464 (A0A1H0UAM8), SAMN05660330_03704 (A0A1H0UTF8)
  adenylyl-molybdopterin + molybdate = Mo-molybdopterin + AMP + H(+) [RHEA:35047]
Member: GTP 3',8-cyclase (EC 4.1.99.22). Genes: SAMN05660330_00045 (A0A1H0IVU2), moaA (SAMN05660330_02010, A0A1H0QMP9)
  GTP + AH2 + S-adenosyl-L-methionine = (8S)-3',8-cyclo-7,8-dihydroguanosine 5'-triphosphate + 5'-deoxyadenosine + L-methionine + A + H(+) [RHEA:49576]
Member: cyclic pyranopterin monophosphate synthase (EC 4.6.1.17). Genes: moaC (SAMN05660330_02048, A0A1H0QQ58)
  (8S)-3',8-cyclo-7,8-dihydroguanosine 5'-triphosphate = cyclic pyranopterin phosphate + diphosphate [RHEA:49580]
Other members. Genes: SAMN05660330_01694 (A0A1H0PKB4)
